Glyoxylate and dicarboxylate metabolism - Uruburuella testudinis
KEGG pathway ute00630
Organism: Uruburuella testudinis (Prokaryotes > Bacteria > Betaproteobacteria > Uruburuella)
Derived from the reference map by orthology, which does not show that the pathway is active here.
Only part of this genome's gene assignments is listed here.
Class: Metabolism > Carbohydrate metabolism

Glyoxylate cycle (module M00012, complete in this genome)
1. Acetyl-CoA + Oxaloacetate <=> Citrate. Citrate + CoA <=> Acetyl-CoA + H2O + Oxaloacetate (R00351, EC 2.3.3.1, 2.3.3.5). Catalysed by citrate synthase: gltA (LVJ83_05130); 2-methylcitrate synthase: prpC (LVJ83_02765).
2. Citrate <=> cis-Aconitate. Citrate <=> cis-Aconitate + H2O (R01325, EC 4.2.1.3). Catalysed by aconitate hydratase 2 / 2-methylisocitrate dehydratase: acnB (LVJ83_03170).
3. cis-Aconitate <=> Isocitrate. Isocitrate <=> cis-Aconitate + H2O (R01900, EC 4.2.1.3). Catalysed by aconitate hydratase 2 / 2-methylisocitrate dehydratase: acnB.
4. Isocitrate => Glyoxylate. Isocitrate <=> Succinate + Glyoxylate (R00479, EC 4.1.3.1). Catalysed by isocitrate/methylisocitrate lyase: LVJ83_12335.
5. Acetyl-CoA + Glyoxylate <=> (S)-Malate. (S)-Malate + CoA <=> Acetyl-CoA + H2O + Glyoxylate (R00472, EC 2.3.3.9). Catalysed by malate synthase: LVJ83_10035.
6. (S)-Malate <=> Oxaloacetate. (S)-Malate + NAD+ <=> Oxaloacetate + NADH + H+ (R00342, EC 1.1.1.37). Catalysed by malate dehydrogenase: LVJ83_05095.

Further reactions
  Acetyl-CoA => Acetoacetyl-CoA. 2 Acetyl-CoA <=> CoA + Acetoacetyl-CoA (R00238, EC 2.3.1.9). Catalysed by acetyl-CoA C-acetyltransferase: LVJ83_09015.
  2-Phosphoglycolate => Glycolate. 2-Phosphoglycolate + H2O <=> Glycolate + Orthophosphate (R01334, EC 3.1.3.18). Catalysed by phosphoglycolate phosphatase: LVJ83_01845, LVJ83_02780.
  Glycolate + Oxygen <=> Glyoxylate + Hydrogen peroxide (R00475, EC 1.1.3.15). Catalysed by glycolate dehydrogenase FAD-linked subunit: LVJ83_10055; glycolate dehydrogenase FAD-binding subunit: glcE (LVJ83_10045); glycolate dehydrogenase iron-sulfur subunit: glcF (LVJ83_10040).
  Hydrogen peroxide => Oxygen. 2 Hydrogen peroxide <=> Oxygen + 2 H2O (R00009, EC 1.11.1.6). Catalysed by catalase: LVJ83_10665.
  Glycine => L-Serine. 5,10-Methylenetetrahydrofolate + Glycine + H2O <=> Tetrahydrofolate + L-Serine (R00945, EC 2.1.2.1). Catalysed by glycine hydroxymethyltransferase: LVJ83_06965.
  Hydroxypyruvate => D-Glycerate. D-Glycerate + NAD+ <=> Hydroxypyruvate + NADH + H+ (R01388, EC 1.1.1.29). Catalysed by glycerate dehydrogenase: LVJ83_00275.
  Glycine => Ammonia. Glycine + Tetrahydrofolate + NAD+ <=> 5,10-Methylenetetrahydrofolate + Ammonia + CO2 + NADH + H+ (R01221, EC 1.4.1.27). Catalysed by glycine cleavage system P protein (glycine dehydrogenase): gcvP (LVJ83_11170); dihydrolipoyl dehydrogenase: LVJ83_03805, lpdA (LVJ83_05150), lpdA (LVJ83_07760); glycine cleavage system T protein (aminomethyltransferase): gcvT (LVJ83_11205); glycine cleavage system H protein: gcvH (LVJ83_11195).
  Formate <=> CO2. Formate + NAD+ <=> H+ + CO2 + NADH (R00519, EC 1.17.1.9). Catalysed by formate dehydrogenase major subunit: fdnG (LVJ83_06250); formate dehydrogenase iron-sulfur subunit: fdxH (LVJ83_06255).
  Glycolaldehyde <=> Glycolate. Glycolaldehyde + NAD+ + H2O <=> Glycolate + NADH + H+ (R01333, EC 1.2.1.21). Catalysed by lactaldehyde dehydrogenase / glycolaldehyde dehydrogenase: aldA (LVJ83_02115).
  Glycolate => Glyoxylate. Glycolate + Acceptor <=> Glyoxylate + Reduced acceptor (R00476, EC 1.1.99.14). Catalysed by glycolate dehydrogenase FAD-linked subunit: LVJ83_10055; glycolate dehydrogenase FAD-binding subunit: glcE; glycolate dehydrogenase iron-sulfur subunit: glcF.
  Glycolate <=> Glyoxylate. Glycolate + NAD+ <=> Glyoxylate + NADH + H+ (R00717, EC 1.1.1.29). Catalysed by glycerate dehydrogenase: LVJ83_00275.
  L-Glutamate => L-Glutamine. ATP + L-Glutamate + Ammonia <=> ADP + Orthophosphate + L-Glutamine (R00253, EC 6.3.1.2). Catalysed by glutamine synthetase: glnA (LVJ83_12035).
  D-Glycerate => 2-Phospho-D-glycerate. D-Glycerate + ATP <=> 2-Phospho-D-glycerate + ADP (R08572, EC 2.7.1.165). Catalysed by glycerate 2-kinase: LVJ83_13455.
  4-Hydroxy-2-oxoglutarate <=> Pyruvate + Glyoxylate (R00470, EC 4.1.3.42). Catalysed by 2-dehydro-3-deoxyphosphogluconate aldolase / (4S)-4-hydroxy-2-oxoglutarate aldolase: LVJ83_03625.
  N-Formylderivatives => Formate. 10-Formyltetrahydrofolate + H2O <=> Formate + Tetrahydrofolate (R00944, EC 3.5.1.10). Catalysed by formyltetrahydrofolate deformylase: purU (LVJ83_02280).

Modules complete in this genome
  Glyoxylate cycle (M00012)
  Glycine cleavage system (M00621)
